Pgf
Organism: Mus musculus (translated from human by orthology)
Evidence: text mining, prediction, high-throughput screens or automatic expansion of pathway diagrams; not curated as such by hand
Identifier: P49764
Protein name: Placenta growth factor

Text-mined or predicted regulation:
- Hif1a (Hypoxia-inducible factor 1-alpha) induces transcription of Pgf [ExTRI; PMID 18411415, 18945963, 20448047]
- Dlx3 (Homeobox protein DLX-3) induces transcription of Pgf [ExTRI; PMID 17110422]
- Egr1 (Early growth response protein 1) induces transcription of Pgf [ExTRI; PMID 20448047]
- Foxa1 (Hepatocyte nuclear factor 3-alpha) regulates transcription of Pgf [PAZAR, DoRothEA confidence D; PMID 21572391]
- Foxg1 (Forkhead box protein G1) induces transcription of Pgf [ExTRI; PMID 13678594]
- Nr3c2 induces transcription of Pgf [GEREDB; PMID 20921624]
- Rela (Transcription factor p65) induces transcription of Pgf [GEREDB; PMID 16164411]
- Transcription factors without a cited paper, each regulates transcription of Pgf: Cebpa, Ctcf, Esr1, Gata3, Hnf4a, Tfap2c [PAZAR, DoRothEA confidence D]; Epas1 [ARACNe-GTEx, KEGG, DoRothEA confidence D]; Hnf4g, Tfap4 [ReMap, DoRothEA confidence D]; Tp53 [PAZAR, ReMap, DoRothEA confidence B]